A KEGG organism pathway
Organism: Thermotoga neapolitana (Prokaryotes > Bacteria > Thermotogota > Thermotoga)
Derived from the reference map by orthology, which does not show that the pathway is active here.

## Reaction sequence 1
1. 5-Phospho-alpha-D-ribose 1-diphosphate <=> 1-(5-Phospho-D-ribosyl)-ATP. 1-(5-Phospho-D-ribosyl)-ATP + Diphosphate <=> ATP + 5-Phospho-alpha-D-ribose 1-diphosphate (R01071, EC 2.4.2.17). Catalysed by ATP phosphoribosyltransferase: CTN_1524.
2. 1-(5-Phospho-D-ribosyl)-ATP => Phosphoribosyl-AMP. 1-(5-Phospho-D-ribosyl)-ATP + H2O <=> Phosphoribosyl-AMP + Diphosphate (R04035, EC 3.6.1.31). Catalysed by phosphoribosyl-AMP cyclohydrolase / phosphoribosyl-ATP pyrophosphohydrolase: CTN_1531.
3. Phosphoribosyl-AMP => 5-(5-Phospho-D-ribosylaminoformimino)-1-(5-phosphoribosyl)-imidazole-4-carboxamide. Phosphoribosyl-AMP + H2O <=> 5-(5-Phospho-D-ribosylaminoformimino)-1-(5-phosphoribosyl)-imidazole-4-carboxamide (R04037, EC 3.5.4.19). Catalysed by phosphoribosyl-AMP cyclohydrolase / phosphoribosyl-ATP pyrophosphohydrolase: CTN_1531.
4. 5-(5-Phospho-D-ribosylaminoformimino)-1-(5-phosphoribosyl)-imidazole-4-carboxamide <=> N-(5'-Phospho-D-1'-ribulosylformimino)-5-amino-1-(5''-phospho-D-ribosyl)-4-imidazolecarboxamide (R04640, EC 5.3.1.16). Catalysed by phosphoribosylformimino-5-aminoimidazole carboxamide ribotide isomerase: CTN_1529.
5. N-(5'-Phospho-D-1'-ribulosylformimino)-5-amino-1-(5''-phospho-D-ribosyl)-4-imidazolecarboxamide => D-erythro-1-(Imidazol-4-yl)glycerol 3-phosphate. N-(5'-Phospho-D-1'-ribulosylformimino)-5-amino-1-(5''-phospho-D-ribosyl)-4-imidazolecarboxamide + L-Glutamine <=> D-erythro-1-(Imidazol-4-yl)glycerol 3-phosphate + 1-(5'-Phosphoribosyl)-5-amino-4-imidazolecarboxamide + L-Glutamate (R04558, EC 4.3.2.10). Catalysed by imidazole glycerol-phosphate synthase subunit HisF: CTN_1530; imidazole glycerol-phosphate synthase subunit HisH: CTN_1528.
6. D-erythro-1-(Imidazol-4-yl)glycerol 3-phosphate => 3-(Imidazol-4-yl)-2-oxopropyl phosphate. D-erythro-1-(Imidazol-4-yl)glycerol 3-phosphate <=> 3-(Imidazol-4-yl)-2-oxopropyl phosphate + H2O (R03457, EC 4.2.1.19). Catalysed by imidazoleglycerol-phosphate dehydratase: CTN_1527.
7. 3-(Imidazol-4-yl)-2-oxopropyl phosphate <=> L-Histidinol phosphate. L-Histidinol phosphate + 2-Oxoglutarate <=> 3-(Imidazol-4-yl)-2-oxopropyl phosphate + L-Glutamate (R03243, EC 2.6.1.9). Catalysed by histidinol-phosphate aminotransferase: CTN_1526.
8. L-Histidinol phosphate => L-Histidinol. L-Histidinol phosphate + H2O <=> L-Histidinol + Orthophosphate (R03013, EC 3.1.3.15). Catalysed by histidinol-phosphatase (PHP family): CTN_1774.
9. L-Histidinol => L-Histidinal. L-Histidinol + NAD+ <=> L-Histidinal + NADH + H+ (R03012, EC 1.1.1.23). Catalysed by histidinol dehydrogenase: CTN_1525.
10. L-Histidinal => L-Histidine. L-Histidinal + H2O + NAD+ <=> L-Histidine + NADH + H+ (R01163, EC 1.1.1.23). Catalysed by histidinol dehydrogenase: CTN_1525.

## Further reactions
  N-Formimino-L-glutamate <=> L-Glutamate. 5-Formiminotetrahydrofolate + L-Glutamate <=> Tetrahydrofolate + N-Formimino-L-glutamate (R02287, EC 2.1.2.5). Catalysed by glutamate formiminotransferase / 5-formyltetrahydrofolate cyclo-ligase: CTN_1732.

## Compounds on the reference map, across all species
L-Glutamate; 2-Oxoglutarate; L-Aspartate; 5-Phospho-alpha-D-ribose 1-diphosphate; L-Histidine; Carnosine; Histamine; N-Formimino-L-glutamate; Urocanate; L-Histidinol; N-Formyl-L-aspartate; N-Formyl-L-glutamate; L-Histidinol phosphate; N(pi)-Methyl-L-histidine; beta-Alanyl-N(pi)-methyl-L-histidine; 3-(Imidazol-4-yl)-2-oxopropyl phosphate; L-Histidinal; 1-(5-Phospho-D-ribosyl)-ATP; Phosphoribosyl-AMP; Imidazole-4-acetate; Imidazol-5-yl-pyruvate; N-Formimino-L-aspartate; 4-Imidazolone-5-propanoate; 1-(5-Phosphoribosyl)imidazole-4-acetate; D-erythro-1-(Imidazol-4-yl)glycerol 3-phosphate; 1-(5'-Phosphoribosyl)-5-amino-4-imidazolecarboxamide; 5-(5-Phospho-D-ribosylaminoformimino)-1-(5-phosphoribosyl)-imidazole-4-carboxamide; N-(5'-Phospho-D-1'-ribulosylformimino)-5-amino-1-(5''-phospho-D-ribosyl)-4-imidazolecarboxamide; N-Methylhistamine; Imidazole-4-acetaldehyde; (1-Ribosylimidazole)-4-acetate; 4-Imidazolone-5-acetate; 4-(beta-Acetylaminoethyl)imidazole; Hydantoin-5-propionate; Imidazole lactate; Ergothioneine; Thiourocanic acid; 4-Oxoglutaramate; Hercynine; Methylimidazole acetaldehyde; Methylimidazoleacetic acid; N-Carbamyl-L-glutamate; Isoglutamine; Formylisoglutamine; Dihydrourocanate; S-(Hercyn-2-yl)-L-cysteine S-oxide; gamma-L-Glutamyl-S-(hercyn-2-yl)-L-cysteine S-oxide

Name of this pathway: Histidine metabolism - Thermotoga neapolitana
KEGG pathway tna00340
Class: Metabolism > Amino acid metabolism

## Modules complete in this genome
  Histidine biosynthesis, PRPP => histidine (M00026)

## Related pathways
  Pentose phosphate pathway; Purine metabolism; Alanine, aspartate and glutamate metabolism
